Organism: Cucumis sativus
Source: MapMan bin assignment (MapMan store resource 536)

Genes assigned to this bin (1):
- csav3_5g034860

MapMan bin: RNA biosynthesis > RNA polymerase III-dependent transcription > regulatory protein (MAF1)
Identifier: 15.4.7
Parent bin: RNA biosynthesis > RNA polymerase III-dependent transcription
